A KEGG organism pathway
Organism: Theropithecus gelada (gelada) (Eukaryotes > Animals > Mammals > Primates)
Derived from the reference map by orthology, which does not show that the pathway is active here.

Interactions and regulation (reference wiring, genes placed by orthology):
* 112616913 [MHC1] group (112616913 [MHC1], 112616914 [MHC1], 112617631 [MHC1], 112617695 [MHC1], 112617731 [MHC1], 112617747 [MHC1], 112617766 [MHC1], 112617801 [MHC1], 112617929 [MHC1], 112617939 [MHC1], 112622167 [MHC1], 112622184 [MHC1], 112622185 [MHC1], 112622400 [MHC1], 112622401 [MHC1], 112622403 [MHC1], 112622405 [MHC1], 112622406 [MHC1], 112622407 [MHC1], 112622412 [MHC1], 112622432 [MHC1]) activates 112620195 [TRBV] group (112620195 [TRBV], 112620205 [TRBV], 112621713 [TRBV], 112621718 [TRBV]).
* CD80/CD86 activates CD28.
* FASLG activates FAS.
* 112622042 [MHC2] group (112622042 [MHC2], 112622043 [MHC2], 112622088 [MHC2], 112622413 [MHC2], 112622414 [MHC2], 112622415 [MHC2], 112622416 [MHC2], 112622558 [MHC2], 112622838 [MHC2], 112622959 [MHC2], 112623006 [MHC2], 112623007 [MHC2], 112623510 [MHC2], 112623518 [MHC2], 112623519 [MHC2]) activates 112620195 [TRBV] group.
* CD40LG activates CD40.

Genes:
* GZMB (112628753): granzyme B isoform X1 [K01353; EC 3.4.21.79]
* TNF (112622917): tumor necrosis factor [K03156]
* CD40 (112633025): tumor necrosis factor receptor superfamily member 5 isoform X1 [K03160]
* CD40LG (112615960): CD40 ligand isoform X1 [K03161]
* FASLG (112636918): tumor necrosis factor ligand superfamily member 6 isoform X1 [K04389]
* FAS (112631569): tumor necrosis factor receptor superfamily member 6 isoform X1 [K04390]
* IFNG (112634767): interferon gamma [K04687]
* IL12A (112619066): interleukin-12 subunit alpha isoform X1 [K05406]
* CD80 (112618508): T-lymphocyte activation antigen CD80 [K05412]
* CD86 (112618619): T-lymphocyte activation antigen CD86 isoform X1 [K05413]
* IL12B (112626411): interleukin-12 subunit beta [K05425]
* IL5 (112625809): interleukin-5 [K05428]
* IL2 (112624904): interleukin-2 [K05429]
* IL4 (112626412): interleukin-4 isoform X1 [K05430]
* IL10 (112636140): interleukin-10 [K05443]
* CD28 (112636226): T-cell-specific surface glycoprotein CD28 isoform X1 [K06470]
* 112616913: class I histocompatibility antigen, Gogo-B*0103 alpha chain-like isoform X1 [K06751]
* 112616914: HLA class I histocompatibility antigen, Cw-12 alpha chain-like [K06751]
* 112617631: HLA class I histocompatibility antigen, A-74 alpha chain-like [K06751]
* 112617695: HLA class I histocompatibility antigen, B-14 alpha chain-like [K06751]
* 112617731: HLA class I histocompatibility antigen, A-11 alpha chain-like isoform X1 [K06751]
* 112617747: class I histocompatibility antigen, Gogo-B*0101 alpha chain-like isoform X1 [K06751]
* 112617766: HLA class I histocompatibility antigen, B-40 alpha chain-like [K06751]
* 112617801: HLA class I histocompatibility antigen, B-14 alpha chain-like isoform X1 [K06751]
* 112617929: class I histocompatibility antigen, Gogo-B*0103 alpha chain-like [K06751]
* 112617939: mamu class I histocompatibility antigen, alpha chain F isoform X1 [K06751]
* 112622167: LOW QUALITY PROTEIN: patr class I histocompatibility antigen, A-108 alpha chain-like [K06751]
* 112622184: popy class I histocompatibility antigen, alpha chain E-like isoform X1 [K06751]
* 112622185: popy class I histocompatibility antigen, alpha chain E-like isoform X1 [K06751]
* 112622400: HLA class I histocompatibility antigen, A-3 alpha chain isoform X1 [K06751]
* 112622401: class I histocompatibility antigen, Gogo-B*0101 alpha chain isoform X1 [K06751]
* 112622403: HLA class I histocompatibility antigen, B-14 alpha chain isoform X1 [K06751]
* 112622405: HLA class I histocompatibility antigen, A-11 alpha chain-like isoform X1 [K06751]
* 112622406: class I histocompatibility antigen, Gogo-B*0102 alpha chain-like isoform X1 [K06751]
* 112622407: class I histocompatibility antigen, Gogo-B*0101 alpha chain-like isoform X1 [K06751]
* 112622412: HLA class I histocompatibility antigen, B-14 alpha chain-like isoform X1 [K06751]
* 112622432: LOW QUALITY PROTEIN: class I histocompatibility antigen, Gogo-B*0103 alpha chain-like [K06751]
* 112622042: MHC class II antigen [K06752]
* 112622043: MHC class II antigen [K06752]
* 112622088: MHC class II antigen [K06752]
* 112622413: MHC class II antigen [K06752]
* 112622414: MHC class II antigen [K06752]
* 112622415: MHC class II antigen [K06752]
* 112622416: MHC class II antigen [K06752]
* 112622558: MHC class II antigen [K06752]
* 112622838: MHC class II antigen [K06752]
* 112622959: MHC class II antigen [K06752]
* 112623006: MHC class II antigen [K06752]
* 112623007: MHC class II antigen [K06752]
* 112623510: MHC class II antigen [K06752]
* 112623518: MHC class II antigen [K06752]
* 112623519: MHC class II antigen [K06752]
* PRF1 (112631415): perforin-1 [K07818]
* 112620195: T-cell receptor beta chain V region [K10785]
* 112620205: T-cell receptor beta chain V region [K10785]
* 112621713: T-cell receptor beta chain V region [K10785]
* 112621718: T-cell receptor beta chain V region [K10785]

This pathway is Allograft rejection - Theropithecus gelada (gelada).
KEGG pathway tge05330
Class: Human Diseases > Immune disease
